Phosphatidylinositol 3,4,5-trisphosphate 3-phosphatase and dual-specificity protein phosphatase PTEN (Putative tyrosine-protein phosphatase auxilin, Dnajc6, UniProt Q80TZ3)

Organism: Mus musculus
EC: 3.1.3.48

Reactions catalysed:
PIP3(16:0/18:1(9Z)) + Water => PIP2[4,5](16:0/18:1(9Z))  + Phosphate

Function:
Recruits HSPA8/HSC70 to clathrin-coated vesicles and promotes uncoating of clathrin-coated vesicles. Plays a role in clathrin-mediated endocytosis in neurons.